Propanoate degradation in Streptomyces nymphaeiformis

Class: Organic acid metabolism. Proteins placed by automatic annotation (unreviewed entries).

Member: aconitate hydratase (EC 4.2.1.3). Genes: GGE06_006054 (A0A7W7U4Z6)
  citrate = D-threo-isocitrate [RHEA:10336]
Member: 3-isopropylmalate dehydratase (EC 4.2.1.33). Genes: leuC (GGE06_003727, A0A7W7U0L6)
  (2R,3S)-3-isopropylmalate = (2S)-2-isopropylmalate [RHEA:32287]
